Fatty acid biosynthesis in Rhabdonatronobacter sediminivivens

Class: Lipid metabolism. Proteins placed by automatic annotation (unreviewed entries).

Member: enoyl-[acyl-carrier-protein] reductase (NADH) (EC 1.3.1.9). Genes: fabI (HUK65_01285, A0A7Z0HWF4), HUK65_01830 (A0A7Z0HWP5)
  a 2,3-saturated acyl-[ACP] + NAD(+) = a (2E)-enoyl-[ACP] + NADH + H(+) [RHEA:10240]
Member: beta-ketoacyl-[acyl-carrier-protein] synthase III (EC 2.3.1.180). Genes: fabH (HUK65_09115, A0A7Z0HZN2)
  malonyl-[ACP] + acetyl-CoA + H(+) = 3-oxobutanoyl-[ACP] + CO2 + CoA [RHEA:12080]
Member: 3-hydroxyacyl-[acyl-carrier-protein] dehydratase (EC 4.2.1.59). Genes: fabA (HUK65_01815, A0A7Z0HWV9)
  a (3R)-hydroxyacyl-[ACP] = a (2E)-enoyl-[ACP] + H2O [RHEA:13097]
Member: 3-oxoacyl-[acyl-carrier-protein] reductase (EC 1.1.1.100). Genes: fabG (HUK65_00555, A0A7Z0KW83)
  a (3R)-hydroxyacyl-[ACP] + NADP(+) = a 3-oxoacyl-[ACP] + NADPH + H(+) [RHEA:17397]
Member: beta-ketoacyl-[acyl-carrier-protein] synthase I (EC 2.3.1.41); beta-ketoacyl-[acyl-carrier-protein] synthase II (EC 2.3.1.179). Genes: fabF (HUK65_02880, A0A7Z0HX98)
  a fatty acyl-[ACP] + malonyl-[ACP] + H(+) = a 3-oxoacyl-[ACP] + holo-[ACP] + CO2 [RHEA:22836]
  (9Z)-hexadecenoyl-[ACP] + malonyl-[ACP] + H(+) = 3-oxo-(11Z)-octadecenoyl-[ACP] + holo-[ACP] + CO2 [RHEA:55040]
Other members. Genes: acpP (HUK65_00550, A0A7Z0KW14), accB (HUK65_02690, A0A7Z0KWN8)
